One subsystem of AGORA2 Faecalibacterium prausnitzii ERR1022279, a genome-scale metabolic model of Faecalibacterium prausnitzii ERR1022279, version 2.01: 12 reactions and 12 genes.

reaction | equation | compartment | EC | gene rule | PMID
ATP phosphoribosyltransferase | ATP + 5-Phospho-alpha-D-ribose 1-diphosphate => Diphosphate + 1-(5-Phosphoribosyl)-ATP | cytosol | 2.4.2.17 | ERR1022279.contigs.RAST.CDS.1798 or (ERR1022279.contigs.RAST.CDS.1798 and unknown gene) | -
phosphoribosyl-ATP pyrophosphatase | Water + 1-(5-Phosphoribosyl)-ATP => proton + Diphosphate + 1-(5-Phosphoribosyl)-AMP | cytosol | 3.6.1.31 | ERR1022279.contigs.RAST.CDS.1791 and ERR1022279.contigs.RAST.CDS.1791 | -
phosphoribosyl-AMP cyclohydrolase | Water + 1-(5-Phosphoribosyl)-AMP => 1-(5-Phosphoribosyl)-5-[(5-phosphoribosylamino)methylideneamino]imidazole-4-carboxamide | cytosol | 3.5.4.19 | ERR1022279.contigs.RAST.CDS.1791 and ERR1022279.contigs.RAST.CDS.1791 | -
1-(5-phosphoribosyl)-5-[(5-phosphoribosylamino)methylideneamino)imidazole-4-carboxamide isomerase | 1-(5-Phosphoribosyl)-5-[(5-phosphoribosylamino)methylideneamino]imidazole-4-carboxamide <=> 5-[(5-phospho-1-deoxyribulos-1-ylamino)methylideneamino]-1-(5-phosphoribosyl)imidazole-4-carboxamide | cytosol | 5.3.1.16 | ERR1022279.contigs.RAST.CDS.1793 | -
Imidazole-glycerol-3-phosphate synthase | L-glutamine + 5-[(5-phospho-1-deoxyribulos-1-ylamino)methylideneamino]-1-(5-phosphoribosyl)imidazole-4-carboxamide => 5-Amino-1-(5-Phospho-D-ribosyl)imidazole-4-carboxamide + D-erythro-1-(Imidazol-4-yl)glycerol 3-phosphate + L-glutamate + proton | cytosol | 2.4.2.- | ERR1022279.contigs.RAST.CDS.1792 and ERR1022279.contigs.RAST.CDS.1794 | -
imidazoleglycerol-phosphate dehydratase | D-erythro-1-(Imidazol-4-yl)glycerol 3-phosphate => Water + 3-(Imidazol-4-yl)-2-oxopropyl phosphate | cytosol | 4.2.1.19 | ERR1022279.contigs.RAST.CDS.1795 | -
Histidinol-phosphate aminotransferase (EC 2.6.1.9) | 2-Oxoglutarate + L-Histidinol phosphate <=> L-glutamate + 3-(Imidazol-4-yl)-2-oxopropyl phosphate | cytosol | 2.6.1.9 | unknown gene and ERR1022279.contigs.RAST.CDS.1796 | -
Nforglu[c] amidohydrolase | Water + N-Formyl-L-glutamate <=> Formate + L-glutamate | cytosol | 3.5.1.68 | ERR1022279.contigs.RAST.CDS.2863 | -
histidinol-phosphatase | Water + L-Histidinol phosphate => L-Histidinol + hydrogenphosphate | cytosol | 3.1.3.15 | ERR1022279.contigs.RAST.CDS.1790 | -
L-histidinol:NAD+ oxidoreductase | L-Histidinol + Nicotinamide adenine dinucleotide <=> proton + L-Histidinal + Nicotinamide adenine dinucleotide - reduced | cytosol | - | ERR1022279.contigs.RAST.CDS.1797 | -
L-histidinal:NAD+ oxidoreductase | Water + L-Histidinal + Nicotinamide adenine dinucleotide => 2 proton + L-histidine + Nicotinamide adenine dinucleotide - reduced | cytosol | - | ERR1022279.contigs.RAST.CDS.1797 | -
Imidazole Acetaldeyde Dehydrogenase | Water + imidazole-4-acetaldehyde + Nicotinamide adenine dinucleotide => 2 proton + imidazol-4-ylacetate + Nicotinamide adenine dinucleotide - reduced | cytosol | 1.2.1.3 | ERR1022279.contigs.RAST.CDS.284 or ERR1022279.contigs.RAST.CDS.2652 | -

Subsystem: Histidine metabolism